Cell wall organisation > cutin and suberin > cuticular lipid formation > acyl-reduction pathway > fatty acyl CoA reductase
Oryza sativa ssp. indica, MapMan bin assignment (PLAZA 5.0)

Identifier: 21.9.1.6.1
Parent bin: Cell wall organisation > cutin and suberin > cuticular lipid formation > acyl-reduction pathway

Genes assigned to this bin (6):
OsR498G0408241100.01, OsR498G0408248900.01, OsR498G0714327900.01, OsR498G0815694100.01, OsR498G0816602100.01, OsR498G0917968100.01
